Menaquinone biosynthesis in Sulfuritalea hydrogenivorans sk43H

Class: Quinol/quinone metabolism. Proteins placed by automatic annotation (unreviewed entries).

Sub-pathway: menaquinol from 1,4-dihydroxy-2-naphthoate
Step 2 of 2: demethylmenaquinone methyltransferase (EC 2.1.1.163); 2-methoxy-6-polyprenyl-1,4-benzoquinol methylase (EC 2.1.1.201). Genes: ubiE (SUTH_03610, W0SL84)
  a 2-demethylmenaquinol + S-adenosyl-L-methionine = a menaquinol + S-adenosyl-L-homocysteine + H(+) [RHEA:42640]
  a 2-methoxy-6-(all-trans-polyprenyl)benzene-1,4-diol + S-adenosyl-L-methionine = a 5-methoxy-2-methyl-3-(all-trans-polyprenyl)benzene-1,4-diol + S-adenosyl-L-homocysteine + H(+) [RHEA:28286]

Not placed at a step:
Other members. Genes: SUTH_02562 (W0SGD8)
